Organism: Caloranaerobacter azorensis DSM 13643. Proteins placed by automatic annotation (unreviewed entries).

Sub-pathway: alpha-ribazole from 5,6-dimethylbenzimidazole
Step 1 of 2: nicotinate-nucleotide--dimethylbenzimidazole phosphoribosyltransferase (EC 2.4.2.21). Genes: cobT (SAMN02745135_01852, A0A1M5VBX6)
  5,6-dimethylbenzimidazole + nicotinate beta-D-ribonucleotide = alpha-ribazole 5'-phosphate + nicotinate + H(+) [RHEA:11196]

Pathway: alpha-ribazole biosynthesis (nucleoside biosynthesis) in Caloranaerobacter azorensis DSM 13643.
